Lipid IV(A) biosynthesis in Rickettsia akari str. Hartford

Class: Glycolipid biosynthesis. Proteins placed by automatic annotation (unreviewed entries).

Sub-pathway: lipid IV(A) from (3R)-3-hydroxytetradecanoyl-[acyl-carrier-protein] and UDP-N-acetyl-alpha-D-glucosamine
Step 2 of 6: UDP-3-O-acyl-N-acetylglucosamine deacetylase (EC 3.5.1.108). Genes: lpxC (A1C_01850, A8GMQ6)
  a UDP-3-O-[(3R)-3-hydroxyacyl]-N-acetyl-alpha-D-glucosamine + H2O = a UDP-3-O-[(3R)-3-hydroxyacyl]-alpha-D-glucosamine + acetate [RHEA:67816]
